One subsystem of EMBL GEMs Micromonospora yangpuensis DSM 45577, a genome-scale metabolic model of Micromonospora yangpuensis DSM 45577: 3 reactions and 1 gene.
The model file names no subsystems; reactions are grouped by the subsystem or pathway that their identifiers have in BiGG, VMH, KEGG or MetaCyc, so a group may be only a fragment of its pathway.

1. FMN reductase  NADPH dependent
   FMN + H+ + Nicotinamide adenine dinucleotide phosphate - reduced → Nicotinamide adenine dinucleotide phosphate + Flavin mononucleotide reduced  (cytosol)

2. NADH dehydrogenase  Menaquinone 7  no proton
   H+ + Nicotinamide adenine dinucleotide - reduced + Menaquinone 7 → Nicotinamide adenine dinucleotide + Menaquinol 7  (cytosol)
   Genes: WP_091434810.1

3. Nitrate reductase
   2 H+ [cytosol] + Nitrate [cytosol] + Menaquinol 7 [cytosol] → H2O [cytosol] + Nitrite [cytosol] + 2 H+ [extracellular space] + Menaquinone 7 [cytosol]

Subsystem: Membrane bioenergetics